Acetobacter oryzoeni MGC-N8819

Carbohydrate-active enzymes of this genome, by CAZy family (locus or protein name [GenBank protein]).
Taxonomy ID: 2500548
Lineage: cellular organisms; Bacteria; Pseudomonadati; Pseudomonadota; Alphaproteobacteria; Acetobacterales; Acetobacteraceae; Acetobacter
Glycoside Hydrolases (GH) in 22 proteins; GlycosylTransferases (GT) in 46 proteins; Carbohydrate Esterases (CE) in 3 proteins; Carbohydrate-Binding Modules (CBM) in 4 proteins

GH13
  WBH37_09600 (TreY) [XXB61184.1]
  WBH37_09600 (TreY) [XXB61184.1]
GH20
  WBH37_04045 [XXB62710.1]
GH23
  WBH37_08460 [XXB60978.1]
  WBH37_00120 [XXB61990.1]
  WBH37_04175 [XXB62735.1]
  WBH37_07175 [XXB60745.1]
  WBH37_08500 [XXB63288.1]
  WBH37_07085 [XXB63237.1]
  WBH37_03790 [XXB62663.1]
GH24
  WBH37_09460 [XXB61166.1]
  WBH37_03810 [XXB62667.1]
  WBH37_08035 [XXB60906.1]
GH37
  WBH37_14020 (TreF) [XXB61935.1]
  WBH37_14020 (TreF) [XXB61935.1]
GH103
  WBH37_00445 [XXB62054.1]
GH144
  WBH37_07475 [XXB60800.1]
GH186
  WBH37_06055 [XXB63060.1]
GHnc
  WBH37_15250 (fragment) [XXB63620.1]
GT2
  WBH37_07660 [XXB60835.1]
  WBH37_05445 [XXB62955.1]
  WBH37_06050 (MdoH) [XXB63059.1]
  WBH37_06860 [XXB63201.1]
  WBH37_11750 [XXB61559.1]
  WBH37_10465 [XXB61340.1]
  WBH37_14365 [XXB63481.1]
  WBH37_11360 [XXB63316.1]
  WBH37_11360 [XXB63316.1]
  WBH37_10460 [XXB61339.1]
  WBH37_10460 [XXB61339.1]
  WBH37_04985 [XXB62880.1]
  WBH37_04985 [XXB62880.1]
  WBH37_11405 [XXB61499.1]
  WBH37_10455 [XXB61338.1]
  WBH37_09145 [XXB61105.1]
GT2+GT4
  WBH37_05055 [XXB62894.1]
GT2+GTnc
  WBH37_07730 [XXB60848.1]
  WBH37_07730 [XXB60848.1]
GT4
  WBH37_10180 [XXB61290.1]
  WBH37_14460 [XXB63492.1]
  WBH37_09990 [XXB61254.1]
  WBH37_14465 [XXB63493.1]
  WBH37_06840 [XXB63198.1]
  WBH37_11310 [XXB61491.1]
  WBH37_11515 [XXB61519.1]
  WBH37_11515 [XXB61519.1]
  WBH37_07740 [XXB60850.1]
  WBH37_06910 [XXB63211.1]
  WBH37_14780 [XXB63425.1]
  WBH37_01800 [XXB62309.1]
  WBH37_10175 [XXB61289.1]
GT4+GT2
  WBH37_06570 [XXB63150.1]
GT4+GT4
  WBH37_06585 [XXB63153.1]
  WBH37_06585 [XXB63153.1]
GT5
  WBH37_09585 (GlgA) [XXB61181.1]
  WBH37_09585 (GlgA) [XXB61181.1]
GT9
  WBH37_10000 [XXB61256.1]
  WBH37_11520 [XXB63321.1]
GT19
  WBH37_11495 (LpxB) [XXB61515.1]
GT20
  WBH37_05065 [XXB62896.1]
GT21
  WBH37_04200 (HpnI) [XXB62740.1]
GT28
  WBH37_10350 (MurG) [XXB61320.1]
GT30
  WBH37_00320 [XXB62029.1]
GT51
  WBH37_05960 [XXB63044.1]
GT84+GH189+GH94
  WBH37_13735 [XXB61881.1]
  WBH37_13735 [XXB61881.1]
GT111
  WBH37_10740 [XXB61386.1]
GT119
  WBH37_05925 (RodA) [XXB63037.1]
  WBH37_10355 [XXB61321.1]
GTnc
  WBH37_04405 [XXB62779.1]
CE4
  WBH37_13890 (PuuE) [XXB61909.1]
CE9
  WBH37_06045 (NagA) [XXB63058.1]
CE11
  WBH37_10315 (LpxC) [XXB61313.1]
CBM47
  WBH37_01730 [XXB63372.1]
CBM48+GH13
  WBH37_09590 (GlgB) [XXB61182.1]
  WBH37_09595 (TreZ) [XXB61183.1]
  WBH37_09595 (TreZ) [XXB61183.1]
  WBH37_09580 (GlgX) [XXB61180.1]